Cysteine biosynthesis I

Organism: Brassica juncea
Source: Plant Reactome R-BJU-1119331; GO: L-cysteine biosynthetic process (GO:0019344)

Inferred computationally, by protein orthology, from the curated rice pathway; names of forms and residue numbers follow that pathway's proteins.

Part of: Amino acid biosynthesis

Steps in order:

Step 1: Serine O-acetyltransferase
Inputs: L-Ser + Ac-CoA
Outputs: OAcSer + CoA-SH
Compartment: cytosol
Catalyst: Serine O-acetyltransferase, L-serine O-acetyltransferase activity (EC 2.3.1.30)
Where:
  L-Ser = L-serine zwitterion
  Ac-CoA = acetyl-CoA(4-)
  OAcSer = O-acetyl-L-serine
  CoA-SH = coenzyme A(4-)
  Serine O-acetyltransferase = any of Homologues of serine acetyltransferase protein (LOC_OS01G52260.1), Homologues of serine O-acetyltransferase (LOC_OS03G04140.1), Homologues of serine acetyltransferase protein (LOC_OS03G08660.1)
  Homologues of serine acetyltransferase protein (LOC_OS01G52260.1) = any of BjuA10g12300S, BjuB08g50050S, BjuA03g46770S, BjuB02g29760S
  Homologues of serine O-acetyltransferase (LOC_OS03G04140.1) = any of BjuA06g13450S, BjuB02g11610S
  Homologues of serine acetyltransferase protein (LOC_OS03G08660.1) = any of BjuB06g34950S, BjuA05g14450S, BjuB01g07650S, BjuA06g41600S
Followed by: step 2

Step 2: Cysteine synthase
Inputs: OAcSer + H2S
Outputs: L-Cys + CH3COO-
Compartment: cytosol
Catalyst: Cysteine synthase, cysteine synthase activity (EC 2.5.1.47)
Where:
  H2S = hydrosulfide
  L-Cys = L-cysteine zwitterion
  CH3COO- = acetic acid
  Cysteine synthase = any of Homologues of cysteine synthase (LOC_OS03G53650.1), Homologues of cysteine synthase (LOC_OS01G74650.1)
  Homologues of cysteine synthase (LOC_OS03G53650.1) = any of BjuB05g44840S, BjuB07g17060S, BjuA08g09830S, BjuA01g24880S
  Homologues of cysteine synthase (LOC_OS01G74650.1) = any of BjuB01g48420S, BjuA04g27630S, BjuB01g32740S, BjuA05g03460S, BjuB06g05020S, BjuA04g01880S

Members (20): BjuA01g24880S, BjuA03g46770S, BjuA04g01880S, BjuA04g27630S, BjuA05g03460S, BjuA05g14450S, BjuA06g13450S, BjuA06g41600S, BjuA08g09830S, BjuA10g12300S, BjuB01g07650S, BjuB01g32740S, BjuB01g48420S, BjuB02g11610S, BjuB02g29760S, BjuB05g44840S, BjuB06g05020S, BjuB06g34950S, BjuB07g17060S, BjuB08g50050S